Organism: Litoreibacter ascidiaceicola. Proteins placed by automatic annotation (unreviewed entries).

Member: tRNA (guanine(46)-N(7))-methyltransferase (EC 2.1.1.33). Genes: trmB (SAMN05444273_107202, A0A1M5CN10)
  guanosine(46) in tRNA + S-adenosyl-L-methionine = N(7)-methylguanosine(46) in tRNA + S-adenosyl-L-homocysteine [RHEA:42708]

Pathway: N(7)-methylguanine-tRNA biosynthesis (trna modification) in Litoreibacter ascidiaceicola.
